One subsystem of Path2Models BMID000000141477, a genome-scale metabolic model of Tuber melanosporum (strain Mel28): 2 reactions and 3 genes.
The model assigns no subsystems; reactions are grouped by the KEGG pathway of their KEGG reaction, so a group may be only a fragment of its pathway. Arrows are two-way because the pipeline did not curate directions.

1. CMP-2-aminoethylphosphonate:1,2-diacylglycerol ethanolaminephosphotransferase, EC 2.7.8.1
   H(+) + CMP + Diacylglyceryl-2-aminoethylphosphonate ⇌ 1,2-diacyl-sn-glycerol + CMP-2-aminoethylphosphonate  (intracellular)
   Genes: GSTUM_00002738001 or GSTUM_00008863001

2. CTP:ethanolamine-phosphate cytidylyltransferase, EC 2.7.7.14
   H(+) + diphosphate(3-) + CMP-2-aminoethylphosphonate ⇌ (2-aminoethyl)phosphonic acid zwitterion + CTP(3-)  (intracellular)
   Genes: GSTUM_00000984001

Genes: GSTUM_00000984001, GSTUM_00002738001, GSTUM_00008863001

Subsystem: Phosphonate and phosphinate metabolism